DNA replication in Flavonifractor plautii 1_3_50AFAA

Class: Genetic information processing. Proteins placed by automatic annotation (unreviewed entries).

Member: ribonucleoside-diphosphate reductase (EC 1.17.4.1). Genes: HMPREF9460_00814 (A0A096BBA8)
  a 2'-deoxyribonucleoside 5'-diphosphate + [thioredoxin]-disulfide + H2O = a ribonucleoside 5'-diphosphate + [thioredoxin]-dithiol [RHEA:23252]
